EMBL GEMs Dolosicoccus paucivorans DSM 15742: Purine and Pyrimidine Biosynthesis
Organism: Dolosicoccus paucivorans DSM 15742
18 reactions and 19 genes.
The model file names no subsystems; reactions are grouped by the subsystem or pathway that their identifiers have in BiGG, VMH, KEGG or MetaCyc, so a group may be only a fragment of its pathway.

1. Aspartate carbamoyltransferase, EC 2.1.3.2
   L-Aspartate + Carbamoyl phosphate -> N-Carbamoyl-L-aspartate + H+ + Phosphate  (cytosol)
   Genes: WP_092086715.1 and WP_092086718.1

2. Dihydroorotase, EC 3.5.2.3
   (S)-Dihydroorotate + H2O <-> N-Carbamoyl-L-aspartate + H+  (cytosol)
   Genes: WP_092086721.1

3. CTP synthase (glutamine), EC 6.3.4.2
   ATP + L-Glutamine + H2O + UTP -> ADP + CTP + L-Glutamate + 2 H+ + Phosphate  (cytosol)
   Genes: WP_092085075.1

4. Dihydoorotic acid dehydrogenase  irreversible, EC 1.3.99.11
   (S)-Dihydroorotate + O2 -> Hydrogen peroxide + Orotate  (cytosol)

5. Orotate phosphoribosyltransferase, EC 2.4.2.10
   Orotidine 5'-phosphate + Diphosphate <-> Orotate + 5-Phospho-alpha-D-ribose 1-diphosphate  (cytosol)
   Genes: WP_092086728.1

6. Glutamine phosphoribosyldiphosphate amidotransferase, EC 2.4.2.14
   L-Glutamine + H2O + 5-Phospho-alpha-D-ribose 1-diphosphate -> L-Glutamate + Diphosphate + 5-Phospho-beta-D-ribosylamine  (cytosol)
   Genes: WP_092086514.1

7. Phosphoribosylglycinamide synthase, EC 6.3.4.13
   ATP + Glycine + 5-Phospho-beta-D-ribosylamine <-> ADP + N1-(5-Phospho-D-ribosyl)glycinamide + H+ + Phosphate  (cytosol)
   Genes: WP_092086502.1

8. Phosphoribosylglycinamide formyltransferase, EC 2.1.2.2
   10-Formyltetrahydrofolate + N1-(5-Phospho-D-ribosyl)glycinamide <-> N2-Formyl-N1-(5-phospho-D-ribosyl)glycinamide + H+ + 5,6,7,8-Tetrahydrofolate  (cytosol)
   Genes: WP_092086508.1

9. Phosphoribosylformylglycinamidine synthase, EC 6.3.5.3
   ATP + N2-Formyl-N1-(5-phospho-D-ribosyl)glycinamide + L-Glutamine + H2O -> ADP + 2-(Formamido)-N1-(5-phospho-D-ribosyl)acetamidine + L-Glutamate + H+ + Phosphate  (cytosol)
   Genes: WP_092086520.1

10. Phosphoribosylaminoimidazole synthase, EC 6.3.3.1
   ATP + 2-(Formamido)-N1-(5-phospho-D-ribosyl)acetamidine -> ADP + 5-amino-1-(5-phospho-D-ribosyl)imidazole + 2 H+ + Phosphate  (cytosol)
   Genes: WP_092086511.1

11. Phosphoribosylaminoimidazolecarboxamide formyltransferase, EC 2.1.2.3
   10-Formyltetrahydrofolate + 5-Amino-1-(5-Phospho-D-ribosyl)imidazole-4-carboxamide <-> 5-Formamido-1-(5-phospho-D-ribosyl)imidazole-4-carboxamide + 5,6,7,8-Tetrahydrofolate  (cytosol)
   Genes: WP_092086505.1

12. IMP cyclohydrolase, EC 3.5.4.10
   H2O + IMP <-> 5-Formamido-1-(5-phospho-D-ribosyl)imidazole-4-carboxamide  (cytosol)
   Genes: WP_092086505.1

13. IMP dehydrogenase, EC 1.1.1.205
   H2O + IMP + Nicotinamide adenine dinucleotide -> H+ + Nicotinamide adenine dinucleotide - reduced + Xanthosine 5'-phosphate  (cytosol)
   Genes: WP_092083730.1 or WP_092084263.1 or WP_092086241.1

14. GMP synthase, EC 6.3.5.2
   ATP + L-Glutamine + H2O + Xanthosine 5'-phosphate -> AMP + L-Glutamate + GMP + 2 H+ + Diphosphate  (cytosol)
   Genes: WP_092084078.1 or WP_092084498.1

15. Guanylate kinase  GMPdATP, EC 2.7.4.8
   DATP + GMP <-> DADP + GDP  (cytosol)
   Genes: WP_092084154.1

16. Orotidine-5'-phosphate decarboxylase, EC 4.1.1.23
   H+ + Orotidine 5'-phosphate -> CO2 + UMP  (cytosol)
   Genes: WP_092086726.1

17. Phosphoribosylaminoimidazolesuccinocarboxamide synthase, EC 6.3.2.6
   5-amino-1-(5-phospho-D-ribosyl)imidazole-4-carboxylate + L-Aspartate + ATP -> (S)-2-[5-Amino-1-(5-phospho-D-ribosyl)imidazole-4-carboxamido]succinate + ADP + H+ + Phosphate  (cytosol)
   Genes: WP_092086523.1

18. Adenylosuccinate lyase, EC 4.3.2.2
   (S)-2-[5-Amino-1-(5-phospho-D-ribosyl)imidazole-4-carboxamido]succinate <-> 5-Amino-1-(5-Phospho-D-ribosyl)imidazole-4-carboxamide + Fumarate  (cytosol)